# One carbon pool by folate - Thalassoporum mexicanum
KEGG pathway pseu00670
Organism: Thalassoporum mexicanum (Prokaryotes > Bacteria > Cyanobacteriota > Thalassoporum)
Genes are placed on KEGG's reference pathway by orthology. The organism may not use every step.
Class: Metabolism > Metabolism of cofactors and vitamins

C1-unit interconversion, prokaryotes (module M00140, partly present):
1. Tetrahydrofolate <=> 5,10-Methylenetetrahydrofolate. 5,10-Methylenetetrahydrofolate + Glycine + H2O <=> Tetrahydrofolate + L-Serine (R00945, EC 2.1.2.1). Catalysed by glycine hydroxymethyltransferase: Pse7367_0860.
2. 5,10-Methylenetetrahydrofolate <=> 5,10-Methenyltetrahydrofolate. 5,10-Methylenetetrahydrofolate + NADP+ <=> 5,10-Methenyltetrahydrofolate + NADPH (R01220, EC 1.5.1.5). Catalysed by methylenetetrahydrofolate dehydrogenase (NADP+) / methenyltetrahydrofolate cyclohydrolase: Pse7367_3486.
3. 5,10-Methenyltetrahydrofolate <=> 10-Formyltetrahydrofolate. 5,10-Methenyltetrahydrofolate + H2O <=> 10-Formyltetrahydrofolate + H+ (R01655, EC 3.5.4.9). Catalysed by methylenetetrahydrofolate dehydrogenase (NADP+) / methenyltetrahydrofolate cyclohydrolase: Pse7367_3486.
4. 10-Formyltetrahydrofolate <=> Tetrahydrofolate. Reaction R00943. No gene is listed for this step.

Methionine degradation (module M00035, partly present):
1. L-Methionine => S-Adenosyl-L-methionine. Orthophosphate + Diphosphate + S-Adenosyl-L-methionine <=> ATP + L-Methionine + H2O (R00177, EC 2.5.1.6). Catalysed by S-adenosylmethionine synthetase: Pse7367_1033.
2. S-Adenosyl-L-methionine => S-Adenosyl-L-homocysteine. S-Adenosyl-L-methionine + DNA cytosine <=> S-Adenosyl-L-homocysteine + 5-Methylcytosine in DNA (R04858, EC 2.1.1.37). Catalysed by DNA (cytosine-5)-methyltransferase 1: Pse7367_3692, Pse7367_3728.
3. S-Adenosyl-L-homocysteine => L-Homocysteine. S-Adenosyl-L-homocysteine + H2O <=> Adenosine + L-Homocysteine (R00192, EC 3.13.2.1). Catalysed by adenosylhomocysteinase: Pse7367_0945.
4. L-Serine + L-Homocysteine => L-Cystathionine. Reaction R01290. No gene is listed for this step.

Further reactions:
- 5-Methyltetrahydrofolate <=> Tetrahydrofolate. 5-Methyltetrahydrofolate + L-Homocysteine <=> Tetrahydrofolate + L-Methionine (R00946, EC 2.1.1.13). Catalysed by 5-methyltetrahydrofolate--homocysteine methyltransferase: Pse7367_1002.
- Tetrahydrofolate <=> 5,10-Methylenetetrahydrofolate. [Protein]-S8-aminomethyldihydrolipoyllysine + Tetrahydrofolate <=> Dihydrolipoylprotein + 5,10-Methylenetetrahydrofolate + Ammonia (R04125, EC 2.1.2.10). Catalysed by glycine cleavage system T protein (aminomethyltransferase): Pse7367_2157.
- 5,10-Methylenetetrahydrofolate <=> Tetrahydrofolate. 5,10-Methylenetetrahydrofolate + dUMP + NADPH + H+ <=> Tetrahydrofolate + dTMP + NADP+ (R06613, EC 2.1.1.148). Catalysed by thymidylate synthase (FAD): Pse7367_2950.
- 5,10-Methylenetetrahydrofolate => 5-Methyltetrahydrofolate. 5-Methyltetrahydrofolate + NAD+ <=> 5,10-Methylenetetrahydrofolate + NADH + H+ (R07168, EC 1.5.1.54). Catalysed by methylenetetrahydrofolate reductase (NADH): Pse7367_2020.
- 5,10-Methenyltetrahydrofolate => Folinic acid. Folinic acid <=> 5,10-Methenyltetrahydrofolate + H2O (R02300, EC 2.1.2.10). Catalysed by glycine cleavage system T protein (aminomethyltransferase): Pse7367_2157.
- Folinic acid => 5,10-Methenyltetrahydrofolate. ATP + Folinic acid + H+ <=> ADP + Orthophosphate + 5,10-Methenyltetrahydrofolate (R02301, EC 6.3.3.2). Catalysed by 5-formyltetrahydrofolate cyclo-ligase: Pse7367_0763.
- 5,10-Methenyltetrahydrofolate => Tetrahydrofolate. 5'-Phosphoribosylglycinamide + 5,10-Methenyltetrahydrofolate + H2O <=> 5'-Phosphoribosyl-N-formylglycinamide + Tetrahydrofolate (R04326, EC 2.1.2.2). Catalysed by phosphoribosylglycinamide formyltransferase 1: Pse7367_0053.
- 10-Formyltetrahydrofolate => Tetrahydrofolate. 10-Formyltetrahydrofolate + H2O <=> Formate + Tetrahydrofolate (R00944, EC 3.5.1.10). Catalysed by formyltetrahydrofolate deformylase: Pse7367_2019.
- 10-Formyltetrahydrofolate <=> Tetrahydrofolate. 10-Formyltetrahydrofolate + 5'-Phosphoribosylglycinamide <=> Tetrahydrofolate + 5'-Phosphoribosyl-N-formylglycinamide (R04325, EC 2.1.2.2). Catalysed by phosphoribosylglycinamide formyltransferase 1: Pse7367_0053.
- 10-Formyltetrahydrofolate <=> Tetrahydrofolate. 10-Formyltetrahydrofolate + 1-(5'-Phosphoribosyl)-5-amino-4-imidazolecarboxamide <=> Tetrahydrofolate + 1-(5'-Phosphoribosyl)-5-formamido-4-imidazolecarboxamide (R04560, EC 2.1.2.3). Catalysed by phosphoribosylaminoimidazolecarboxamide formyltransferase / IMP cyclohydrolase: Pse7367_1019.

Other genes on the map:
- Pse7367_0040: Glycine dehydrogenase (decarboxylating) [K00281; EC 1.4.4.2]
- Pse7367_0892: dihydrolipoamide dehydrogenase [K00382; EC 1.8.1.4]
- Pse7367_1176: Glycine cleavage system H protein [K02437]

Compounds on the reference map, across all species:
Tetrahydrofolate; 5,10-Methylenetetrahydrofolate; 10-Formyltetrahydrofolate; Dihydrofolate; 5-Methyltetrahydrofolate; 5,10-Methenyltetrahydrofolate; Folate; 5-Formiminotetrahydrofolate; Folinic acid

Modules complete in this genome:
- Glycine cleavage system (M00621)

Related pathways:
- Folate biosynthesis
